Organism: Aquabacterium lacunae. Proteins placed by automatic annotation (unreviewed entries).

Sub-pathway: dimethylallyl diphosphate from (2E)-4-hydroxy-3-methylbutenyl diphosphate
Step 1 of 1: 4-hydroxy-3-methylbut-2-enyl diphosphate reductase (EC 1.17.7.4). Genes: ispH (EYS42_08850, A0A4Q9H4D0)
  isopentenyl diphosphate + 2 oxidized [2Fe-2S]-[ferredoxin] + H2O = (2E)-4-hydroxy-3-methylbut-2-enyl diphosphate + 2 reduced [2Fe-2S]-[ferredoxin] + 2 H(+) [RHEA:24488]
  dimethylallyl diphosphate + 2 oxidized [2Fe-2S]-[ferredoxin] + H2O = (2E)-4-hydroxy-3-methylbut-2-enyl diphosphate + 2 reduced [2Fe-2S]-[ferredoxin] + 2 H(+) [RHEA:24825]

Pathway: dimethylallyl diphosphate biosynthesis (isoprenoid biosynthesis) in Aquabacterium lacunae.
